Organism: Tenacibaculum todarodis. Proteins placed by automatic annotation (unreviewed entries).

Sub-pathway: UMP from uridine
Step 1 of 1: uridine/cytidine kinase (EC 2.7.1.48). Genes: LPB136_01160 (A0A1L3JMP5)
  uridine + ATP = UMP + ADP + H(+) [RHEA:16825]
  cytidine + ATP = CMP + ADP + H(+) [RHEA:24674]

Pathway: UMP biosynthesis via salvage pathway (pyrimidine metabolism) in Tenacibaculum todarodis.
